MapMan bin: DNA damage response > photoreactivation > 6-4-type photolyase (UVR3)
Species: Vaccinium macrocarpon
Database: MapMan bin assignment (PLAZA 5.0)
Identifier: 14.9.1
Parent bin: DNA damage response > photoreactivation

Genes assigned to this bin (1):
- vmacro16924
